MapMan bin: Protein translocation > chloroplast > thylakoid membrane Sec1 translocation system > component SecY1
Species: Allium sativum
Database: MapMan bin assignment (PLAZA 5.0)
Identifier: 23.1.5.2
Parent bin: Protein translocation > chloroplast > thylakoid membrane Sec1 translocation system

Genes assigned to this bin (1):
- Asa4G03264
